Organism: Brassica napus
Source: MapMan bin assignment (PLAZA 5.0)

Genes assigned to this bin (12):
A05p31830, C06p33950, A07p39470, C06p03200, A07p29760, A04p10770, C06p47690, C09p56220, A06p04340, C01p46180, A01p36430, C05p48320

MapMan bin: Lipid metabolism > glycerolipid biosynthesis > phosphatidylcholine > phospho-base N-methyltransferase
Identifier: 5.2.5.1
Parent bin: Lipid metabolism > glycerolipid biosynthesis > phosphatidylcholine
